acyl-CoA hydrolysis

Organism: Ananas comosus
Source: PineappleCyc enzyme list, placed on PMN pathways by enzyme name (computationally predicted pathway/genome database)

Reactions in order:
1. a 2,3,4-saturated fatty acyl CoA + H2O => a 2,3,4-saturated fatty acid + coenzyme A + H+ (EC 3.1.2.20; THIOESTER-RXN; location: periplasm (sensu Gram-negative Bacteria), cytosol)
   enzyme: acyl-CoA thioesterase, encoded by Aco026432, Aco012026, Aco008973, Aco011373, Aco014121, Aco019362, Aco007917

Genes (7): Aco026432, Aco012026, Aco008973, Aco011373, Aco014121, Aco019362, Aco007917

Identifier: PWY-5148
Synonyms: acyl-CoA thioesterase pathway
Pathway class: Fatty Acid and Lipid Biosynthesis
Evidence in the reference record: experimental

Summary (from the reference record of this pathway):
Acyl-CoA thioesterase hydrolyzes fatty acyl-CoAs to free fatty acids. In eukaryotes, the enzyme activity has been detected in the cytosol, ER, mitochondrion and peroxisome. In prokaryotes, the enzymes activity is localized in the periplasm and cytosol. The physiological roles of acyl-CoA thioesterase remain unclear. Works in animal and yeast shed some preliminary clue about the involvement of the enzyme in fatty acid oxidation. ACH2 is the first cloned plant acyl-CoA thioesterase[PMID 14660652]. The gene is highly expressed in mature tissues rather than in germinating seedlings where fatty acid beta-oxidation predominantly occurs. It indicates the role of ACH2 is not linked to fatty acid oxidation.
